Galactose metabolism in Streptomyces clavuligerus

Class: Carbohydrate metabolism. Proteins placed by automatic annotation (unreviewed entries).

Member: UDP-glucose--hexose-1-phosphate uridylyltransferase (EC 2.7.7.12). Genes: SCLAV_2256 (E2Q7C3)
  alpha-D-galactose 1-phosphate + UDP-alpha-D-glucose = alpha-D-glucose 1-phosphate + UDP-alpha-D-galactose [RHEA:13989]
Member: UDP-glucose 4-epimerase (EC 5.1.3.2). Genes: SCLAV_4282 (B5GL42), SCLAV_5226 (B5H3J4), galE (SCLAV_2255, E2Q7C2)
  UDP-alpha-D-glucose = UDP-alpha-D-galactose [RHEA:22168]
